NAD(+) biosynthesis in Gelidibacter salicanalis

Class: Cofactor biosynthesis. Proteins placed by automatic annotation (unreviewed entries).

Sub-pathway: nicotinate D-ribonucleotide from nicotinate
Step 1 of 1: nicotinate phosphoribosyltransferase (EC 6.3.4.21). Genes: ES711_14740 (A0A5C7AB94)
  5-phospho-alpha-D-ribose 1-diphosphate + nicotinate + ATP + H2O = nicotinate beta-D-ribonucleotide + ADP + phosphate + diphosphate [RHEA:36163]

Sub-pathway: quinolinate from L-kynurenine
Step 1 of 3: kynurenine 3-monooxygenase (EC 1.14.13.9). Genes: kmo (ES711_05360, A0A5C7AL96)
  L-kynurenine + NADPH + O2 + H(+) = 3-hydroxy-L-kynurenine + NADP(+) + H2O [RHEA:20545]
Step 2 of 3: kynureninase (EC 3.7.1.3). Genes: kynU (ES711_05365, A0A5C7ANV3)
  L-kynurenine + H2O = anthranilate + L-alanine + H(+) [RHEA:16813]
  3-hydroxy-L-kynurenine + H2O = 3-hydroxyanthranilate + L-alanine + H(+) [RHEA:25143]
Step 3 of 3: 3-hydroxyanthranilate 3,4-dioxygenase (EC 1.13.11.6). Genes: nbaC (ES711_05340, A0A5C7AN27)
  3-hydroxyanthranilate + O2 = (2Z,4Z)-2-amino-3-carboxymuconate 6-semialdehyde [RHEA:17953]

Sub-pathway: nicotinate D-ribonucleotide from quinolinate
Step 1 of 1: nicotinate-nucleotide diphosphorylase (carboxylating) (EC 2.4.2.19). Genes: nadC (ES711_02080, A0A5C7ASW0)
  nicotinate beta-D-ribonucleotide + CO2 + diphosphate = quinolinate + 5-phospho-alpha-D-ribose 1-diphosphate + 2 H(+) [RHEA:12733]

Sub-pathway: deamido-NAD(+) from nicotinate D-ribonucleotide
Step 1 of 1: nicotinate-nucleotide adenylyltransferase (EC 2.7.7.18). Genes: nadD (ES711_08865, A0A5C7AJK2)
  nicotinate beta-D-ribonucleotide + ATP + H(+) = deamido-NAD(+) + diphosphate [RHEA:22860]

Sub-pathway: NAD(+) from deamido-NAD(+) (ammonia route)
Step 1 of 1: NAD(+) synthase (EC 6.3.1.5). Genes: nadE (ES711_12980, A0A5C7AG53)
  deamido-NAD(+) + NH4(+) + ATP = AMP + diphosphate + NAD(+) + H(+) [RHEA:21188]
